A KEGG organism pathway
Organism: Agarivorans sediminis (Prokaryotes > Bacteria > other Gammaproteobacteria > Agarivorans)
Projected from a reference pathway through KEGG orthologs, so not all of it need apply to this organism.

[Reaction sequence 1]
1) GDP-mannose => GDP-4-dehydro-6-deoxy-D-mannose. GDP-mannose <=> GDP-4-dehydro-6-deoxy-D-mannose + H2O (R00888, EC 4.2.1.47). Catalysed by GDPmannose 4,6-dehydratase: gmd (M0C34_07330), gmd (M0C34_18890).
2) GDP-4-dehydro-6-deoxy-D-mannose => GDP-L-fucose. GDP-L-fucose + NADP+ <=> GDP-4-dehydro-6-deoxy-D-mannose + NADPH + H+ (R05692, EC 1.1.1.271). Catalysed by GDP-L-fucose synthase: M0C34_07340, M0C34_18885.

[Reaction sequence 2 (genes listed for only part of it)]
1) D-Mannose => D-Mannose 6-phosphate. Reaction R01326. No gene is listed for this step.
2) D-Mannose 6-phosphate <=> D-Mannose 1-phosphate (R01818, EC 5.4.2.8). Catalysed by phosphomannomutase: M0C34_07285.
3) D-Mannose 1-phosphate => GDP-mannose. GTP + D-Mannose 1-phosphate <=> Diphosphate + GDP-mannose (R00885, EC 2.7.7.13). Catalysed by mannose-1-phosphate guanylyltransferase: M0C34_07280.

[Further reactions]
- D-Fructose => D-Fructose 6-phosphate. ATP + D-Fructose <=> ADP + D-Fructose 6-phosphate (R00760, EC 2.7.1.4). Catalysed by fructokinase: M0C34_19485.
- D-Fructose 6-phosphate => D-Fructose 1,6-bisphosphate. ATP + D-Fructose 6-phosphate <=> ADP + D-Fructose 1,6-bisphosphate (R00756, EC 2.7.1.11). Catalysed by 6-phosphofructokinase 1: pfkA (M0C34_11245).
- D-Fructose 1,6-bisphosphate => D-Fructose 6-phosphate. D-Fructose 1,6-bisphosphate + H2O <=> D-Fructose 6-phosphate + Orthophosphate (R00762, EC 3.1.3.11). Catalysed by fructose-1,6-bisphosphatase II: glpX (M0C34_02010); fructose-1,6-bisphosphatase I: fbp (M0C34_11170).
- D-Fructose 1,6-bisphosphate <=> D-Glyceraldehyde 3-phosphate. D-Fructose 1,6-bisphosphate <=> Glycerone phosphate + D-Glyceraldehyde 3-phosphate (R01068, EC 4.1.2.13). Catalysed by fructose-bisphosphate aldolase, class II: fbaA (M0C34_03295).
- D-Glyceraldehyde 3-phosphate <=> Glycerone phosphate (R01015, EC 5.3.1.1). Catalysed by triosephosphate isomerase (TIM): tpiA (M0C34_09715).
- D-Fructose 1-phosphate <=> Glycerone phosphate + D-Glyceraldehyde (R02568, EC 4.1.2.13). Catalysed by fructose-bisphosphate aldolase, class II: fbaA.
- D-Fructose 1-phosphate => D-Fructose 1,6-bisphosphate. ATP + D-Fructose 1-phosphate <=> ADP + D-Fructose 1,6-bisphosphate (R13203, EC 2.7.1.56). Catalysed by 1-phosphofructokinase: pfkB (M0C34_11225).
- D-Fructose => D-Fructose 1-phosphate. Protein N(pi)-phospho-L-histidine + D-Fructose <=> Protein histidine + D-Fructose 1-phosphate (R03232, EC 2.7.1.202). Catalysed by fructose PTS system EIIBC or EIIC component: fruA (M0C34_11230).
- 2-(alpha-D-Mannosyl)-3-phosphoglycerate => 2-O-(alpha-D-Mannosyl)-D-glycerate. 2-(alpha-D-Mannosyl)-3-phosphoglycerate + H2O <=> 2-O-(alpha-D-Mannosyl)-D-glycerate + Orthophosphate (R05790, EC 3.1.3.70). Catalysed by mannosyl-3-phosphoglycerate phosphatase: M0C34_06795.
- L-Rhamnose <=> L-Rhamnulose (R02437, EC 5.3.1.14). Catalysed by L-rhamnose isomerase: rhaA (M0C34_00615).
- L-Rhamnulose => L-Rhamnulose 1-phosphate. ATP + L-Rhamnulose <=> ADP + L-Rhamnulose 1-phosphate (R03014, EC 2.7.1.5). Catalysed by rhamnulokinase: rhaB (M0C34_00620).
- L-Rhamnulose 1-phosphate => (S)-Lactaldehyde + Glycerone phosphate. L-Rhamnulose 1-phosphate <=> Glycerone phosphate + (S)-Lactaldehyde (R02263, EC 4.1.2.19). Catalysed by rhamnulose-1-phosphate aldolase: rhaD (M0C34_00585).
- alpha-D-Glucose <=> D-Fructose (R00878, EC 5.3.1.5). Catalysed by xylose isomerase: xylA (M0C34_19490).
- D-Mannitol 1-phosphate <=> D-Fructose 6-phosphate. D-Mannitol 1-phosphate + NAD+ <=> D-Fructose 6-phosphate + NADH + H+ (R00758, EC 1.1.1.17). Catalysed by mannitol-1-phosphate 5-dehydrogenase: M0C34_20990.
- Mannitol => D-Mannitol 1-phosphate. Protein N(pi)-phospho-L-histidine + Mannitol <=> Protein histidine + D-Mannitol 1-phosphate (R02704, EC 2.7.1.197). Catalysed by mannitol PTS system EIICBA or EIICB component: M0C34_20985.

This pathway is Fructose and mannose metabolism - Agarivorans sediminis.
KEGG pathway agz00051
Class: Metabolism > Carbohydrate metabolism

[Modules complete in this genome]
- GDP-L-Fuc biosynthesis, GDP-Man => GDP-L-Fuc (M01016)
